# Protein homeostasis > autophagy > phagophore expansion > ATG12-ATG5-ATG16 conjugation system > ATG12-conjugation E2 protein (ATG10)

Organism: Trochodendron aralioides
Source: MapMan bin assignment (PLAZA 5.0)

Genes assigned to this bin (1):
- TAR362G0557

Identifier: 19.3.3.3.4
Parent bin: Protein homeostasis > autophagy > phagophore expansion > ATG12-ATG5-ATG16 conjugation system
